Pathway: Bacterial secretion system - Archaeoglobus veneficus
KEGG pathway ave03070
Organism: Archaeoglobus veneficus (Prokaryotes > Archaea > Methanobacteriota > Archaeoglobus)
Derived from the reference map by orthology, which does not show that the pathway is active here.
Class: Environmental Information Processing > Membrane transport

[Genes]
  Arcve_0962: preprotein translocase, SecY subunit [K03076]
  Arcve_1767: signal recognition particle-docking protein FtsY [K03110]
  Arcve_1233: Signal recognition 54 kDa protein [K03106; EC 3.6.5.4]
  Arcve_1391: twin-arginine translocation protein, TatA/E family subunit [K03116]
  Arcve_1390: sec-independent translocation protein mttA/Hcf106 [K03117]
  Arcve_1629: Sec-independent periplasmic protein translocase [K03118]
  Arcve_1455: Sec-independent protein translocase, TatC subunit [K03118]
